Organism: Erigeron canadensis
Source: MapMan bin assignment (PLAZA 5.0)

Genes assigned to this bin (2):
- ECA238G0531
- ECA248G3753

MapMan bin: Multi-process regulation > phosphatidylinositol and inositol phosphate system > degradation > 5-phosphatase activities > type-II inositol-polyphosphate 5-phosphatase
Identifier: 27.5.2.4.2
Parent bin: Multi-process regulation > phosphatidylinositol and inositol phosphate system > degradation > 5-phosphatase activities
